Clusters of the STRING functional association network
Organism: Acinetobacter tjernbergiae
Each line gives the genes, then the name.

F990_03448; F990_02169; F990_02019; F990_02025; F990_03260; F990_03259; F990_03256; F990_01632; F990_01956; F990_01955; F990_01954; F990_01953; F990_03044; F990_03045; F990_03046; F990_03047; F990_00714; F990_00713; F990_00712 -> Mixed, incl. Pertussis, and PapD-like superfamily
F990_03448; F990_02169; F990_02019; F990_02025; F990_03256; F990_01632; F990_01956; F990_01955; F990_01954; F990_01953; F990_03044; F990_03045; F990_03046; F990_03047 -> Mixed, incl. Pertussis, and PapD-like superfamily
F990_01956; F990_01955; F990_01954; F990_01953; F990_03044; F990_03045; F990_03046; F990_03047 -> Pertussis, and PapD-like superfamily
F990_03028; F990_03029; F990_03030; F990_03031; F990_03032 -> Valine, leucine and isoleucine biosynthesis, and Signal
F990_02149; F990_03255; F990_03254; F990_03253; F990_03250; F990_03249 -> Mixed, incl. L-threonine transmembrane transporter activity, and Integral membrane protein TerC
F990_02566; F990_02567; F990_02569; F990_02269; F990_02270; F990_02271; F990_02272 -> Mixed, incl. EamA domain, and ADP binding
F990_03279; F990_01897; F990_02864; F990_02866; F990_00374; F990_00375; F990_00376; F990_00377; F990_00378; F990_02419; lon; rlmH; F990_02416; F990_02415; trmL; F990_00047 -> Mixed, incl. Pirin, and Alpha/beta knot methyltransferases
F990_03279; F990_01897; F990_02864; F990_02866; F990_02419; lon; rlmH; F990_02416; F990_02415; trmL; F990_00047 -> Mixed, incl. Pirin, and Alpha/beta knot methyltransferases
F990_02419; lon; rlmH; F990_02416; F990_02415 -> Mixed, incl. META domain, and Lon protease
F990_00374; F990_00375; F990_00376; F990_00377; F990_00378 -> Mixed, incl. Transcription regulator PadR, N-terminal, and Ferric-uptake regulator
F990_02012; F990_02013; F990_02014; F990_02049; F990_02050; F990_02051; F990_02052; F990_01453; F990_01454; F990_03257; kup; F990_02259; F990_02260; F990_00673; F990_01319; F990_01792; F990_02521; F990_02522; F990_02523; rsmC; F990_02525; F990_02526; mscL; F990_02528; F990_00107; F990_00106; F990_00105; F990_00104; F990_00103 -> Mixed, incl. Potassium ion transport, and RNA ligase activity
F990_02012; F990_02013; F990_02014; F990_02049; F990_02050; F990_02051; F990_02052; F990_01453; F990_01454; F990_03257; kup; F990_02259; F990_02260; F990_00673; F990_01319; F990_01792; F990_00107; F990_00106; F990_00105; F990_00104; F990_00103 -> Mixed, incl. Potassium ion transport, and tryptophan-tRNA ligase activity
F990_02012; F990_02013; F990_02014; F990_01453; F990_01454; F990_03257; F990_00673; F990_01319; F990_01792; F990_00107; F990_00106; F990_00105; F990_00104; F990_00103 -> Mixed, incl. Potassium ion transport, and tryptophan-tRNA ligase activity
F990_01453; F990_01454; F990_03257; F990_00673; F990_01319; F990_01792 -> Regulator of K+ conductance, N-terminal, and Chloride transport
F990_00107; F990_00106; F990_00105; F990_00104; F990_00103 -> Mixed, incl. Regulation of pH, and tryptophan-tRNA ligase activity
F990_02049; F990_02050; F990_02051; F990_02052; kup; F990_02259; F990_02260 -> Mixed, incl. Potassium transport, and RNA 3-end processing
F990_02523; rsmC; F990_02525; F990_02526; mscL -> Mixed, incl. Xanthine/uracil permease, and Positive regulation of secretion
F990_02134; F990_02135; F990_02136; F990_02180; F990_03341; F990_03340; F990_01488; F990_01594; F990_02828; alaS; F990_03511; F990_02375; F990_00050 -> Mixed, incl. Peptidase, metallopeptidase, and Domain of unknown function DUF2314
F990_03412; F990_03413; trmJ; F990_03418; F990_03419; F990_02587; lgt; F990_02737; F990_02738; F990_02739; F990_01782; F990_00789; F990_00790 -> Mixed, incl. MamQ/LemA, and TPM domain
F990_02737; F990_02738; F990_02739; F990_00789; F990_00790 -> MamQ/LemA, and TPM domain
F990_02136; F990_01488; F990_01594; alaS; F990_03511; F990_00050 -> Mixed, incl. ANK repeat, and DHHA1 domain
F990_03412; F990_03413; trmJ; F990_03418; F990_03419; F990_01782 -> Mixed, incl. tRNA nucleoside ribose methylation, and Putative serine esterase (DUF676)
F990_02129; F990_02018; F990_02548; F990_02549; F990_01896; F990_01738; F990_01588; F990_01589; F990_01426; F990_01427; F990_01428; F990_01429; F990_01676; F990_01675; F990_01674; F990_01673; F990_01959; F990_03144; F990_02804; F990_00681; mfd; F990_00679; F990_00678; F990_00677; F990_00675; F990_00674; F990_01210; F990_01211; F990_01832; F990_01821; F990_01820; F990_01819; F990_00840; F990_00841; F990_00842; F990_00844; F990_02108; htpX; F990_00285; F990_00284; ttcA; F990_00282; F990_00281; greB; F990_00257; F990_00256; F990_00255; F990_00254; F990_00253; F990_00884; F990_00886; F990_00887; F990_00897; F990_00125 -> Mixed, incl. LysR, substrate-binding, and Transglycosylase SLT domain
F990_02129; F990_01896; F990_01738; F990_01426; F990_01427; F990_01428; F990_01429; F990_01676; F990_01675; F990_01674; F990_01673; F990_01959; F990_03144; F990_00681; mfd; F990_00679; F990_00678; F990_00677; F990_00675; F990_00674; F990_01210; F990_01211; F990_01832; F990_01821; F990_01820; F990_01819; F990_00884; F990_00886; F990_00887; F990_00897 -> Mixed, incl. LysR, substrate-binding, and HIT domain
F990_02129; F990_01896; F990_01738; F990_01676; F990_01675; F990_01674; F990_01673; F990_01959; F990_03144; F990_01210; F990_01211; F990_01832; F990_01821; F990_01820; F990_01819; F990_00884; F990_00886; F990_00887; F990_00897 -> LysR, substrate-binding, and Tautomerase enzyme
F990_02129; F990_01896; F990_01738; F990_01676; F990_01675; F990_01674; F990_01673; F990_01959; F990_03144; F990_01210; F990_01211; F990_01832; F990_00897 -> LysR, substrate-binding, and ferredoxin-NADP+ reductase activity
F990_02129; F990_01896; F990_01738; F990_03144; F990_01832; F990_00897 -> LysR, substrate-binding
F990_00681; mfd; F990_00679; F990_00678; F990_00677; F990_00675; F990_00674 -> Mixed, incl. HIT domain, and Benzoate transport
F990_02018; F990_02548; F990_02549; F990_01588; F990_01589; F990_02804; F990_00840; F990_00841; F990_00842; F990_00844; F990_02108; htpX; F990_00285; F990_00284; ttcA; F990_00282; F990_00281; greB; F990_00257; F990_00256; F990_00255; F990_00254; F990_00253; F990_00125 -> Mixed, incl. Transglycosylase SLT domain, and Long-chain fatty acid transporting porin activity
F990_02018; F990_02548; F990_02549; F990_01588; F990_01589; F990_02804; F990_00840; F990_00841; F990_00842; F990_00844; F990_02108; htpX; F990_00285; F990_00284; ttcA; F990_00282; F990_00281; greB; F990_00256 -> Mixed, incl. Transglycosylase SLT domain, and Long-chain fatty acid transporting porin activity
F990_02548; F990_02549; F990_01588; F990_01589; htpX; F990_00285; F990_00284; ttcA; F990_00282; F990_00281; greB -> Mixed, incl. Transglycosylase SLT domain, and PP-loop family
F990_01588; htpX; F990_00285; F990_00284; ttcA; F990_00282 -> Mixed, incl. Transglycosylase SLT domain, and PP-loop family
F990_02548; F990_02549; F990_01589; F990_00281; greB -> Transglycosylase SLT domain, and RNA polymerase binding
F990_02018; F990_02804; F990_00840; F990_00841; F990_00842; F990_00844; F990_02108; F990_00256 -> Mixed, incl. Long-chain fatty acid transporting porin activity, and META domain
F990_00257; F990_00255; F990_00254; F990_00253; F990_00125 -> Mixed, incl. Nucleoside transport, and UspA
F990_02343; F990_02366; F990_02148; F990_02021; F990_02592; F990_02593; F990_01881; F990_01880; F990_01845; F990_01844; F990_01420; F990_02953; F990_02952; F990_02951; F990_02950; F990_01016; F990_01015; F990_01012; F990_01011; F990_02286; F990_02287; F990_02288; F990_02289; F990_02290; F990_01640; F990_01639; F990_01621; F990_01620; F990_01960; F990_01943; F990_01942; F990_01941; F990_01940; F990_00460; F990_00461; F990_02653; F990_02652; F990_02763; F990_02799; F990_02806; F990_01189; F990_01190; F990_01196; F990_00575; F990_00574; F990_00532; F990_00531; F990_00530; F990_02089; F990_00293; F990_00292; F990_00276; F990_00249; F990_00248; F990_00247; F990_00933; F990_00934; F990_02387; F990_00159 -> Mostly uncharacterized, incl. AsnC-type HTH domain, and Tetracyclin repressor-like, C-terminal domain superfamily
F990_02366; F990_02592; F990_02593; F990_01420; F990_01016; F990_01015; F990_01012; F990_01011; F990_02286; F990_02287; F990_02288; F990_02289; F990_02290; F990_01621; F990_01620; F990_01960; F990_00460; F990_00461; F990_02653; F990_02652; F990_01196; F990_00575; F990_00574; F990_02089; F990_00293; F990_00292; F990_00276; F990_00249; F990_00248; F990_00247; F990_00933; F990_00934; F990_02387 -> Mixed, incl. Amino acid transport, and Transcription regulator HTH, GntR
F990_02592; F990_02593; F990_01420; F990_01016; F990_01015; F990_01012; F990_01011; F990_01621; F990_01620; F990_00460; F990_00461; F990_02653; F990_02652; F990_02089; F990_00276; F990_00249; F990_00248; F990_00247; F990_02387 -> Mixed, incl. Transcription regulator HTH, GntR, and RmlC-like cupin domain superfamily
F990_02592; F990_02593; F990_01420; F990_01621; F990_01620; F990_00460; F990_00461; F990_02653; F990_02652; F990_02089; F990_00276 -> Mixed, incl. Transcription regulator HTH, GntR, and AraC-type arabinose-binding/dimerisation domain
F990_01420; F990_00460; F990_00461; F990_02653; F990_02652; F990_02089 -> Mixed, incl. MarR-type HTH domain, and ABC transporter type 1, transmembrane domain superfamily
